One subsystem of EMBL GEMs Salinarimonas rosea DSM 21201, a genome-scale metabolic model of Salinarimonas rosea DSM 21201: 4 reactions and 2 genes.
The model file names no subsystems; reactions are grouped by the subsystem or pathway that their identifiers have in BiGG, VMH, KEGG or MetaCyc, so a group may be only a fragment of its pathway.

1. 3-hydroxyacyl-CoA dehydratase (3-hydroxyisobutyryl-CoA) (mitochondria), EC 4.2.1.17
   H2O + 2-Methylprop-2-enoyl-CoA → (S)-3-Hydroxyisobutyryl-CoA  (cytosol)

2. 2 Methylprop 2 enoyl CoA  2 Methylbut 2 enoyl CoA, EC 4.2.1.17
   H2O + Trans-2-Methylbut-2-enoyl-CoA ⇌ (S)-3-Hydroxy-2-methylbutyryl-CoA  (cytosol)
   Genes: WP_029029804.1

3. 3 hydroxyacyl CoA dehydrogenase  2 Methylacetoacetyl CoA, EC 1.1.1.35
   NAD+ + (S)-3-Hydroxy-2-methylbutyryl-CoA ⇌ H+ + NADH + 2-Methyl-3-acetoacetyl-CoA  (cytosol)

4. 2-Methylacetyl-CoA thiolase, EC 2.3.1.9
   CoA + 2-Methyl-3-acetoacetyl-CoA → Acetyl-CoA + Propanoyl-CoA  (cytosol)
   Genes: WP_029030053.1

Genes: WP_029029804.1, WP_029030053.1

Subsystem: Valine, leucine and isoleucine degradation